N(7)-methylguanine-tRNA biosynthesis in Arsenicitalea aurantiaca

Class: tRNA modification. Proteins placed by automatic annotation (unreviewed entries).

Member: tRNA (guanine(46)-N(7))-methyltransferase (EC 2.1.1.33). Genes: trmB (EMQ25_12875, A0A433X816)
  guanosine(46) in tRNA + S-adenosyl-L-methionine = N(7)-methylguanosine(46) in tRNA + S-adenosyl-L-homocysteine [RHEA:42708]
